TMEM216: predicted functional interactions
Reactome functional interaction network. Organism: Homo sapiens.

TMEM216 has a predicted functional interaction (classifier score) with TMEM107 (0.91), TMEM231 (0.89).